Organism: Helianthus annuus
Source: MapMan bin assignment (PLAZA 5.0)

Genes assigned to this bin (1):
- HanXRQChr15g0491401

MapMan bin: RNA processing > pre-mRNA splicing > U12-type-intron-specific minor spliceosome > U11 small nuclear ribonucleoprotein particle (snRNP) > protein factor (U11-48K)
Identifier: 16.2.4.1.2
Parent bin: RNA processing > pre-mRNA splicing > U12-type-intron-specific minor spliceosome > U11 small nuclear ribonucleoprotein particle (snRNP)
